One subsystem of AGORA2 Turicibacter sanguinis ERR2221386, a genome-scale metabolic model of Turicibacter sanguinis ERR2221386, version 2.01: 4 reactions and 6 genes.

1. GTP diphosphokinase, EC 2.7.6.5
   ATP + GTP -> AMP + Guanosine 3-diphosphate 5-triphosphate + H+  (cytosol)
   Genes: ERR2221386.contigs.RAST.CDS.641 or ERR2221386.contigs.RAST.CDS.43

2. 5-Nucleotidase (dTMP), EC 3.1.3.35, 3.1.3.5, 3.1.3.89
   H2O + NMN -> phosphate + N-Ribosylnicotinamide  (cytosol)
   Genes: ERR2221386.contigs.RAST.CDS.669 or ERR2221386.contigs.RAST.CDS.667 or ERR2221386.contigs.RAST.CDS.1395

3. Riboflavin Kinase, EC 2.7.1.26
   ATP + Riboflavin -> ADP + FMN + H+  (cytosol)
   Genes: ERR2221386.contigs.RAST.CDS.938 and ERR2221386.contigs.RAST.CDS.938

4. FMN Adenylyltransferase, EC 2.7.7.2
   ATP + FMN + H+ -> FAD + Diphosphate  (cytosol)
   Genes: ERR2221386.contigs.RAST.CDS.938 and ERR2221386.contigs.RAST.CDS.938

Subsystem: Vitamin B2 metabolism